Organism: Acidovorax soli. Proteins placed by automatic annotation (unreviewed entries).

Sub-pathway: pyridoxal 5'-phosphate from pyridoxine 5'-phosphate
Step 1 of 1: pyridoxal 5'-phosphate synthase (EC 1.4.3.5). Genes: pdxH (SAMN05421875_11854, A0A1H4CC34), pdxH (HNP48_001205, A0A7X0U7Y0)
  pyridoxine 5'-phosphate + O2 = pyridoxal 5'-phosphate + H2O2 [RHEA:15149]
  pyridoxamine 5'-phosphate + O2 + H2O = pyridoxal 5'-phosphate + H2O2 + NH4(+) [RHEA:15817]

Pathway: pyridoxal 5'-phosphate salvage (cofactor metabolism) in Acidovorax soli.
